L-valine biosynthesis in Gigaspora rosea

Class: Amino-acid biosynthesis. Proteins placed by automatic annotation (unreviewed entries).

Sub-pathway: L-valine from pyruvate
Step 1 of 4: acetolactate synthase (EC 2.2.1.6). Genes: C2G38_2210327 (A0A397UFH8)
  2 pyruvate + H(+) = (2S)-2-acetolactate + CO2 [RHEA:25249]
Step 3 of 4: dihydroxy-acid dehydratase (EC 4.2.1.9). Genes: C2G38_2016274 (A0A397VA66)
  (2R)-2,3-dihydroxy-3-methylbutanoate = 3-methyl-2-oxobutanoate + H2O [RHEA:24809]
  (2R,3R)-2,3-dihydroxy-3-methylpentanoate = (S)-3-methyl-2-oxopentanoate + H2O [RHEA:27694]

Not placed at a step:
Other members. Genes: C2G38_2003362 (A0A397UTY5), C2G38_2181093 (A0A397VIM8), C2G38_2033238 (A0A397VNI0)
